Organism: Stecheria intestinalis. Proteins placed by automatic annotation (unreviewed entries).

Other members. Genes: FYJ51_02245 (A0A7X2TF26)

Pathway: S-adenosyl-L-methionine biosynthesis (amino-acid biosynthesis) in Stecheria intestinalis.
